Cysteine and methionine metabolism in uncultured Gardnerella sp.
Subsystem of 293424.9 (emmamglass/bacterialvaginosis_interactions), a genome-scale metabolic model of uncultured Gardnerella sp.. It holds 15 reactions and 15 genes.
The model file names no subsystems; reactions are grouped by the subsystem or pathway that their identifiers have in BiGG, VMH, KEGG or MetaCyc, so a group may be only a fragment of its pathway.
The model names genes by KEGG entries, such as gva:HMPREF0424_0640. These are probably homologs, not this organism's own genes.

reaction | equation | compartment | EC | gene rule | PMID
O-Acetyl-L-Homoserine:Hydrogen Sulfide S-(3-Amino-3-Carboxypropyl)Transferase | O-Acetyl-L-homoserine + H2S => Homocysteine + Acetate | cytosol | 2.5.1.49, 4.2.99.10 | gva:HMPREF0424_0640 | -
5-Methyltetrahydropteroyltriglutamate---Homocysteine S-Methyltransferase | 5-Methyltetrahydropteroyltri-L-glutamate + Homocysteine => Tetrahydropteroyltri-L-glutamate + L-Methionine | cytosol | 2.1.1.14 | gva:HMPREF0424_0934 | -
Methionine Adenosyltransferase | H2O + ATP + L-Methionine => Phosphate + PPi + S-Adenosyl-L-methionine + H+ | cytosol | 2.5.1.6 | geq:CG018_04705 or gva:HMPREF0424_0913 | -
DNA (cytosine-5-)-methyltransferase | DNA cytosine + S-Adenosyl-L-methionine <=> DNA 5-methylcytosine + S-Adenosyl-homocysteine + H+ | cytosol | 2.1.1.37 | ank:AnaeK_3948 | -
ADENOSYLHOMOCYSTEINASE-RXN | H2O + S-Adenosyl-homocysteine <=> Homocysteine + Adenosine | cytosol | 3.3.1.1 | gvg:HMPREF0421_20382 | -
5-Methyltetrahydrofolate:L-homocysteine S-methyltransferase | Homocysteine + 5-Methyltetrahydrofolate <=> L-Methionine + Tetrahydrofolate | cytosol | 2.1.1.13 | daa:AKL17_2636 | -
3-Mercaptolactate:NAD+ oxidoreductase | 3-Mercaptolactate + NAD <=> Mercaptopyruvate + NADH + H+ | cytosol | 1.1.1.27 | gva:HMPREF0424_0663 | -
CGT | L-Glutamate + Mercaptopyruvate <=> 2-Oxoglutarate + L-Cysteine | cytosol | 2.6.1.1, 2.6.1.3 | gva:HMPREF0424_1220 | -
L-Cysteate:2-oxoglutarate aminotransferase | L-Cysteate + 2-Oxoglutarate <=> 3-Sulfopyruvate + L-Glutamate | cytosol | 2.6.1.1 | gva:HMPREF0424_1220 | -
3-Sulfino-L-Alanine:2-Oxoglutarate Aminotransferase | 3-Sulfinoalanine + 2-Oxoglutarate <=> 3-Sulfinopyruvate + L-Glutamate | cytosol | 2.6.1.1 | gva:HMPREF0424_1220 | -
(R)-2-hydroxyacid:NAD+ oxidoreductase | (2R)-3-Sulfolactate + NAD <=> NADH + H+ + 3-Sulfopyruvate | cytosol | 1.1.1.272, 1.1.1.337 | gva:HMPREF0424_0584 | -
Serine Acetyltransferase | Acetyl-CoA + L-Serine <=> CoA + O-Acetyl-L-serine | cytosol | 2.3.1.30 | gvh:HMPREF9231_0552 | -
Cysteine Synthase | H2S + O-Acetyl-L-serine => Acetate + L-Cysteine | cytosol | 2.5.1.47, 2.5.1.65 | pfla:Pflav_073950 or gvg:HMPREF0421_21031 | -
L-Serine hydro-lyase (deaminating) | L-Serine <=> Dehydroalanine + H2O | cytosol | 4.3.1.17 | gva:HMPREF0424_0569 | -
S-(5-deoxy-D-ribos-5-yl)-L-homocysteine homocysteine-lyase[(4S)-4,5-dihydroxypentan-2,3-dione-forming] | S-Ribosylhomocysteine => N-(3-Oxododecanoyl)homoserine lactone + Homocysteine | cytosol | 4.4.1.21 | gva:HMPREF0424_1054 | -

Genes: pfla:Pflav_073950, gvg:HMPREF0421_21031, gva:HMPREF0424_0640, geq:CG018_04705, gva:HMPREF0424_0913, gva:HMPREF0424_0663, gva:HMPREF0424_1220, gva:HMPREF0424_0934, gvh:HMPREF9231_0552, gva:HMPREF0424_0569, gvg:HMPREF0421_20382, gva:HMPREF0424_1054, gva:HMPREF0424_0584, daa:AKL17_2636, ank:AnaeK_3948